Cell cycle organisation > cytokinesis > cell-plate formation > SNARE cell-plate vesicle fusion complex > R-SNARE component VAMP721/VAMP722
Carpinus fangiana, MapMan bin assignment (PLAZA 5.0)

Identifier: 13.4.2.3.4
Parent bin: Cell cycle organisation > cytokinesis > cell-plate formation > SNARE cell-plate vesicle fusion complex

Genes assigned to this bin (4):
- Cfa014886
- Cfa000726
- Cfa002559
- Cfa015379
